# Protein biosynthesis > aminoacyl-tRNA synthetase activities > tryptophan-tRNA ligase

Organism: Malus domestica
Source: MapMan bin assignment (PLAZA 5.0)

Genes assigned to this bin (3):
- MD04G1236500
- MD12G1255800
- MD15G1090800

Identifier: 17.2.20
Parent bin: Protein biosynthesis > aminoacyl-tRNA synthetase activities
